SKAP1: predicted functional interactions
Reactome functional interaction network. Organism: Homo sapiens.

SKAP1 has a predicted functional interaction (classifier score) with FYB1 (0.91), LCK (0.93), PTPRC (0.92).